Cysteine biosynthesis in Oxynema aestuarii AP17

Genome GCF_012295525.1 (Cyanobacteriota); 6 of 8 orthologous groups present.

- MET3, Sulfate adenylyltransferase small subunit (COG2046; EC 2.7.7.4): HCG48_RS09145 (WP_168568881.1, 393 aa)
- CysC, Adenylylsulfate kinase (COG0529; EC 2.7.1.25): HCG48_RS09130 (WP_168568878.1, 178 aa)
- CysH, Phosphoadenylyl sulfate (PAPS) reductase (COG0175; EC 1.8.4.8): HCG48_RS15625 (WP_168571912.1, 244 aa), HCG48_RS24735 (WP_210437128.1, 524 aa)
- CysI, Sulfite reductase beta subunit (hemoprotein) (COG0155; EC 1.8.1.2): HCG48_RS09300 (WP_168568909.1, 650 aa), HCG48_RS17470 (WP_168570285.1, 515 aa)
- CysE, Serine acetyltransferase (COG1045; EC 2.3.1.30): HCG48_RS09660 (WP_168568970.1, 250 aa)
- CysK, Cysteine synthase (COG0031; EC 2.5.1.47): HCG48_RS03190 (WP_168567865.1, 321 aa), HCG48_RS13665 (WP_168569648.1, 320 aa)
Not found in this genome: CysN (COG2895), CysJ (COG0369)
